Acarbose and validamycin biosynthesis - Capnocytophaga haemolytica
KEGG pathway chg00525
Organism: Capnocytophaga haemolytica (Prokaryotes > Bacteria > Bacteroidota > Capnocytophaga)
Projected from a reference pathway through KEGG orthologs, so not all of it need apply to this organism.
Class: Metabolism > Biosynthesis of other secondary metabolites

Reactions
* D-Glucose 1-phosphate => dTDP-glucose. dTTP + D-Glucose 1-phosphate <=> Diphosphate + dTDP-glucose (R02328, EC 2.7.7.24). Catalysed by glucose-1-phosphate thymidylyltransferase: AXF12_02430.
* dTDP-glucose => dTDP-4-oxo-6-deoxy-D-glucose. dTDP-glucose <=> dTDP-4-oxo-6-deoxy-D-glucose + H2O (R06513, EC 4.2.1.46). Catalysed by dTDP-glucose 4,6-dehydratase: AXF12_09460.

Compounds on the reference map, across all species
D-Glucose 1-phosphate; dTDP-glucose; dTDP-4-amino-4,6-dideoxy-D-glucose; Acarbose; dTDP-4-oxo-6-deoxy-D-glucose; Validamycin A; 2-epi-5-epi-Valiolone; 2-epi-5-epi-Valiolone 7-phosphate; 5-epi-Valiolone 7-phosphate; 5-epi-Valiolone; 2-Keto-5-epi-valiolone; Valienone; Valienone 7-phosphate; Salbostatin; Cetoniacytone A; Validoxylamine A; alpha-D-Sedoheptulopyranose 7-phosphate; Acarbose 7IV-phosphate; 5-epi-Valiolol 7-phosphate; 1-epi-Valienol 7-phosphate; 1,7-Diphospho-1-epi-valienol; NDP-1-epi-valienol 7-phosphate; dTDP-acarviose-7-phosphate; 1-epi-Valienol 1-phosphate; NDP-1-epi-valienol; Salbostatin 6'-phosphate; Validamine 7-phosphate; Validone 7-phosphate; Validoxylamine A 7'-phosphate; 2-Amino-5-epi-valiolone; 2-Aminovalienone; Cetoniacytone B; Validamycin B; Valienol 1-phosphate; GDP-valienol; Valienol 7-phosphate

Related pathways
* Pentose phosphate pathway; Amino sugar and nucleotide sugar metabolism
